Pathway: Methane metabolism - Phreatobacter aquaticus
KEGG pathway paqt00680
Organism: Phreatobacter aquaticus (Prokaryotes > Bacteria > Alphaproteobacteria > Phreatobacter)
Projected from a reference pathway through KEGG orthologs, so not all of it need apply to this organism.
Only part of this genome's gene assignments is listed here.
Class: Metabolism > Energy metabolism

[Serine biosynthesis, glycerate-3P => serine (module M00020, complete in this genome)]
1) 3-Phospho-D-glycerate => 3-Phosphonooxypyruvate. 3-Phospho-D-glycerate + NAD+ <=> 3-Phosphonooxypyruvate + NADH + H+ (R01513, EC 1.1.1.95). Catalysed by D-3-phosphoglycerate dehydrogenase / 2-oxoglutarate reductase: serA (E8L99_00380), E8L99_03475, E8L99_23060.
2) 3-Phosphonooxypyruvate => O-Phospho-L-serine. O-Phospho-L-serine + 2-Oxoglutarate <=> 3-Phosphonooxypyruvate + L-Glutamate (R04173, EC 2.6.1.52). Catalysed by phosphoserine aminotransferase: E8L99_23065.
3) O-Phospho-L-serine => L-Serine. O-Phospho-L-serine + H2O <=> L-Serine + Orthophosphate (R00582, EC 3.1.3.3). Catalysed by phosphoserine phosphatase: serB (E8L99_13825).

[Formaldehyde assimilation, serine pathway (module M00346, partly present)]
1) Glycine => L-Serine. 5,10-Methylenetetrahydrofolate + Glycine + H2O <=> Tetrahydrofolate + L-Serine (R00945, EC 2.1.2.1). Catalysed by glycine hydroxymethyltransferase: E8L99_14280.
2) L-Serine => Hydroxypyruvate. L-Serine + Glyoxylate <=> Hydroxypyruvate + Glycine (R00588, EC 2.6.1.45). Catalysed by alanine-glyoxylate transaminase / serine-glyoxylate transaminase / serine-pyruvate transaminase: E8L99_12595, E8L99_12835.
3) Hydroxypyruvate => D-Glycerate. Reaction R01388.
4) D-Glycerate => 2-Phospho-D-glycerate. D-Glycerate + ATP <=> 2-Phospho-D-glycerate + ADP (R08572, EC 2.7.1.165). Catalysed by glycerate 2-kinase: E8L99_08325.
5) 2-Phospho-D-glycerate <=> Phosphoenolpyruvate. 2-Phospho-D-glycerate <=> Phosphoenolpyruvate + H2O (R00658, EC 4.2.1.11). Catalysed by enolase 1/2/3: E8L99_17430.
6) Phosphoenolpyruvate => Oxaloacetate. Reaction R00345.
7) Oxaloacetate => (S)-Malate. (S)-Malate + NAD+ <=> Oxaloacetate + NADH + H+ (R00342, EC 1.1.1.37). Catalysed by malate dehydrogenase: mdh (E8L99_11005).
8) (S)-Malate => L-Malyl-CoA. Reaction R01256.
9) L-Malyl-CoA => Glyoxylate. L-Malyl-CoA <=> Acetyl-CoA + Glyoxylate (R00473, EC 4.1.3.24). Catalysed by malyl-CoA/(S)-citramalyl-CoA lyase: E8L99_17855.
10) Glyoxylate => Glycine. Reaction R00588 (E8L99_12595, E8L99_12835), as in step 2 of module M00346.

[Further reactions]
Acetate <=> Acetyl-CoA. ATP + Acetate + CoA <=> AMP + Diphosphate + Acetyl-CoA (R00235, EC 6.2.1.1). Catalysed by acetyl-CoA synthetase: acs (E8L99_05460), E8L99_11420, E8L99_11560.
(2R)-3-Sulfolactate => 3-Sulfopyruvate. (2R)-3-Sulfolactate + NAD+ <=> 3-Sulfopyruvate + NADH + H+ (R07136, EC 1.1.1.37). Catalysed by malate dehydrogenase: mdh.
Glycerone phosphate <=> D-Fructose 1,6-bisphosphate. D-Fructose 1,6-bisphosphate <=> Glycerone phosphate + D-Glyceraldehyde 3-phosphate (R01068, EC 4.1.2.13). Catalysed by fructose-bisphosphate aldolase, class II: E8L99_13785.
D-Fructose 1,6-bisphosphate => D-Fructose 6-phosphate. D-Fructose 1,6-bisphosphate + H2O <=> D-Fructose 6-phosphate + Orthophosphate (R00762, EC 3.1.3.11). Catalysed by fructose-1,6-bisphosphatase II / sedoheptulose-1,7-bisphosphatase: glpX (E8L99_18560).
L-Serine => 5,10-Methylenetetrahydromethanopterin. L-Serine + 5,6,7,8-Tetrahydromethanopterin <=> 5,10-Methylenetetrahydromethanopterin + Glycine + H2O (R09099, EC 2.1.2.1). Catalysed by glycine hydroxymethyltransferase: E8L99_14280.
2-Phospho-D-glycerate <=> 3-Phospho-D-glycerate (R01518, EC 5.4.2.11). Catalysed by 2,3-bisphosphoglycerate-dependent phosphoglycerate mutase: E8L99_02460; 2,3-bisphosphoglycerate-dependent phosphoglycerate mutase: E8L99_12455.
Formate => CO2. Formate + NAD+ <=> H+ + CO2 + NADH (R00519, EC 1.17.1.9). Catalysed by formate dehydrogenase major subunit: E8L99_14915; formate dehydrogenase iron-sulfur subunit: E8L99_14920; formate dehydrogenase subunit gamma: E8L99_14925.
S-(Hydroxymethyl)glutathione => S-Formylglutathione. S-(Hydroxymethyl)glutathione + NAD+ <=> S-Formylglutathione + NADH + H+ (R06983, EC 1.1.1.284). Catalysed by S-(hydroxymethyl)glutathione dehydrogenase / alcohol dehydrogenase: E8L99_04880.

[Modules complete in this genome]
Serine biosynthesis, glycerate-3P => serine (M00020)
